Gut microbiome atlas model msp_0580: Valine, leucine and isoleucine degradation
Organism: unclassified Fusobacterium (metagenomic species pangenome msp_0580)
5 reactions.
The model file names no subsystems; reactions are grouped by the subsystem or pathway that their identifiers have in BiGG, VMH, KEGG or MetaCyc, so a group may be only a fragment of its pathway.

1. (S)-3-Hydroxy-3-methylglutaryl-CoA hydro-lyase, EC 4.2.1.18
   HMG-CoA <-> H2O + 3-Methylglutaconyl-CoA  (cytosol)

2. 3-Hydroxyisopentyl-CoA hydro-lyase, EC 4.2.1.17
   3-Hydroxyisovaleryl-CoA -> H2O + Dimethylacryloyl-CoA  (cytosol)

3. 3-Methylbutanoyl-CoA:(acceptor) 2,3-oxidoreductase, EC 1.3.99.3, 1.3.99.10
   FADH2 + Dimethylacryloyl-CoA -> FAD + Isovaleryl-CoA  (cytosol)

4. (2S,3S)-3-Hydroxy-2-methylbutanoyl-CoA hydro-liase, EC 4.2.1.17
   2-methyl-3-hydroxy-butyryl-CoA <-> H2O + Tiglyl-CoA  (cytosol)

5. (S)-3-Hydroxyisobutyryl-CoA hydro-lyase, EC 4.2.1.17
   H2O + Methacrylyl-CoA <-> (S)-3-Hydroxyisobutyryl-CoA  (cytosol)